Prephenate biosynthesis in Pseudogulbenkiania ferrooxidans 2002

Class: Metabolic intermediate biosynthesis. Proteins placed by automatic annotation (unreviewed entries).

Sub-pathway: prephenate from chorismate
Step 1 of 1: chorismate mutase (EC 5.4.99.5); prephenate dehydratase (EC 4.2.1.51). Genes: FuraDRAFT_0704 (B9Z0T2)
  chorismate = prephenate [RHEA:13897]
  prephenate + H(+) = 3-phenylpyruvate + CO2 + H2O [RHEA:21648]
